Organism: Lobosporangium transversale. Proteins placed by automatic annotation (unreviewed entries).

Member: molybdopterin synthase (EC 2.8.1.12). Genes: BCR41DRAFT_316146 (A0A1Y2H3Y7)
  2 [molybdopterin-synthase sulfur-carrier protein]-C-terminal-Gly-aminoethanethioate + cyclic pyranopterin phosphate + H2O = molybdopterin + 2 [molybdopterin-synthase sulfur-carrier protein]-C-terminal Gly-Gly + 2 H(+) [RHEA:26333]
Member: molybdopterin molybdotransferase (EC 2.10.1.1); molybdopterin adenylyltransferase (EC 2.7.7.75). Genes: BCR41DRAFT_361636 (A0A1Y2GD56)
  adenylyl-molybdopterin + molybdate = Mo-molybdopterin + AMP + H(+) [RHEA:35047]
  molybdopterin + ATP + H(+) = adenylyl-molybdopterin + diphosphate [RHEA:31331]
Member: cyclic pyranopterin monophosphate synthase (EC 4.6.1.17). Genes: BCR41DRAFT_394780 (A0A1Y2GRT7)
  (8S)-3',8-cyclo-7,8-dihydroguanosine 5'-triphosphate = cyclic pyranopterin phosphate + diphosphate [RHEA:49580]
Member: cyclic pyranopterin monophosphate synthase (EC 4.6.1.17); GTP 3',8-cyclase (EC 4.1.99.22). Genes: BCR41DRAFT_361599 (A0A1Y2GD33)
  (8S)-3',8-cyclo-7,8-dihydroguanosine 5'-triphosphate = cyclic pyranopterin phosphate + diphosphate [RHEA:49580]
  GTP + AH2 + S-adenosyl-L-methionine = (8S)-3',8-cyclo-7,8-dihydroguanosine 5'-triphosphate + 5'-deoxyadenosine + L-methionine + A + H(+) [RHEA:49576]
Other members. Genes: BCR41DRAFT_348391 (A0A1Y2GXF0)

Pathway: molybdopterin biosynthesis (cofactor biosynthesis) in Lobosporangium transversale.
